Lipoprotein biosynthesis (signal peptide cleavage) in Victivallis vadensis

Class: Protein modification. Proteins placed by automatic annotation (unreviewed entries).

Other members. Genes: lspA (C8D82_102114, A0A2U1BA56)
